XMP biosynthesis via salvage pathway in Lacrimispora xylanisolvens

Class: Purine metabolism. Proteins placed by automatic annotation (unreviewed entries).

Sub-pathway: XMP from xanthine
Step 1 of 1: xanthine phosphoribosyltransferase (EC 2.4.2.22). Genes: xpt (BXY41_101116, A0A2S6HY12)
  XMP + diphosphate = xanthine + 5-phospho-alpha-D-ribose 1-diphosphate [RHEA:10800]
